Organism: Olea europaea
Source: MapMan bin assignment (PLAZA 5.0)

Genes assigned to this bin (3):
- Oeu014218.2
- Oeu033618.1
- Oeu052153.1

MapMan bin: Photosynthesis > photorespiration > glycine decarboxylase complex > dihydrolipoyl dehydrogenase component L-protein
Identifier: 1.3.4.3
Parent bin: Photosynthesis > photorespiration > glycine decarboxylase complex
